Organism: Triticum dicoccoides
Source: MapMan bin assignment (PLAZA 5.0)

CAF1 complex (9):
- LOC119276565 (WD-40 repeat-containing protein MSI4-like)
- LOC119302709 (chromatin assembly factor 1 subunit FSM-like)
- LOC119303033 (histone-binding protein MSI1 homolog)
- LOC119311368 (histone-binding protein MSI1-like)
- LOC119311389 (chromatin assembly factor 1 subunit FSM-like)
- LOC119330118 (chromatin assembly factor 1 subunit FAS2 homolog)
- MSI1 (Transducin/WD40 repeat-like superfamily protein)
- TRIDC3AG037590
- TRIDC5AG048970

FACT complex (8):
- LOC119328856 (FACT complex subunit SSRP1-B-like)
- LOC119341031 (FACT complex subunit SPT16-like)
- LOC119353037 (FACT complex subunit SPT16)
- LOC119362111 (FACT complex subunit SPT16-like)
- LOC119365171 (FACT complex subunit SSRP1-B-like)
- TRIDC3AG013790
- TRIDC3AG013820
- TRIDC7AG023290

HIRA complex (8):
LOC119280129, TRIDC3AG057880, TRIDC4BG004810, LOC119350512, LOC119294510, LOC119287175, TRIDC3BG064940, TRIDC4AG043970

Subgroup 4 (6):
TRIDC1AG055880, TRIDC1BG034440, TRIDC1BG064340, TRIDC3AG039540, TRIDC3BG044690, TRIDC7BG040340

Subgroup 5 (8):
LOC119287605, LOC119306656, LOC119357870, TRIDC5BG075220, LOC119363868, TRIDC4BG003690, LOC119328079, LOC119364830

Subgroup 6 (4):
- TRIDC1AG053050
- TRIDC1BG060660
- TRIDC4AG056930
- TRIDC7AG011870

Subgroup 7 (4):
- TRIDC6BG038130
- LOC119316887 (NAP1-related protein 2)
- LOC119364493 (NAP1-related protein 1-like)
- TRIDC2AG047400

MapMan bin: Chromatin organisation > histone chaperone activities
Identifier: 12.2
Parent bin: Chromatin organisation
Child terms with annotated genes: Chromatin organisation > histone chaperone activities > CAF1 histone chaperone complex (9); Chromatin organisation > histone chaperone activities > FACT histone chaperone complex (8); Chromatin organisation > histone chaperone activities > HIRA histone chaperone complex (8); Chromatin organisation > histone chaperone activities > histone chaperone (ASF1) (6); Chromatin organisation > histone chaperone activities > histone chaperone (NASP) (8); Chromatin organisation > histone chaperone activities > histone chaperone (NAP) (4); Chromatin organisation > histone chaperone activities > histone chaperone (NRP) (4)
